Organism: Mus musculus (translated from human by orthology)
Evidence: text mining, prediction, high-throughput screens or automatic expansion of pathway diagrams; not curated as such by hand

Text-mined or predicted regulation:
- Transcription factors without a cited paper, each regulates transcription of [this gene product]: Cebpa, Egr1, Esr1, Ets1, Foxa1, Foxp1, Gata3, Sox2, Stat1, Tfap2c [PAZAR, DoRothEA confidence D]; Ctcf [HOCOMOCO, PAZAR, DoRothEA confidence C]

Target: Ints15
Identifier: Q8BGA7
Protein name: Integrator complex subunit 15